Phospholipid metabolism in Oncorhynchus mykiss

Class: Lipid metabolism. Proteins placed by automatic annotation (unreviewed entries).

Member: 1-acylglycerophosphocholine O-acyltransferase (EC 2.3.1.23); 1-acylglycerol-3-phosphate O-acyltransferase (EC 2.3.1.51); 1-alkylglycerophosphocholine O-acetyltransferase (EC 2.3.1.67); plasmalogen synthase (EC 2.3.1.25). Genes: ENSOMYG00000034832.2 (A0A8C7T3G4)
  a 1-acyl-sn-glycero-3-phosphocholine + an acyl-CoA = a 1,2-diacyl-sn-glycero-3-phosphocholine + CoA [RHEA:12937]
  1-hexadecanoyl-sn-glycero-3-phosphocholine + (9Z)-octadecenoyl-CoA = 1-hexadecanoyl-2-(9Z-octadecenoyl)-sn-glycero-3-phosphocholine + CoA [RHEA:35991]
  a 1-acyl-sn-glycero-3-phosphate + an acyl-CoA = a 1,2-diacyl-sn-glycero-3-phosphate + CoA [RHEA:19709]
  (9Z,12Z)-octadecadienoyl-CoA + 1-hexadecanoyl-sn-glycero-3-phosphocholine = 1-hexadecanoyl-2-(9Z,12Z-octadecadienoyl)-sn-glycero-3-phosphocholine + CoA [RHEA:35995]
  a 1-O-alkyl-sn-glycero-3-phosphocholine + acetyl-CoA = a 1-O-alkyl-2-acetyl-sn-glycero-3-phosphocholine + CoA [RHEA:18461]
  a 1-O-(1Z-alkenyl)-sn-glycero-3-phosphocholine + an acyl-CoA = a 1-O-(1Z-alkenyl)-2-acyl-sn-glycero-3-phosphocholine + CoA [RHEA:10344]
  1-hexadecanoyl-sn-glycero-3-phosphocholine + hexadecanoyl-CoA = 1,2-dihexadecanoyl-sn-glycero-3-phosphocholine + CoA [RHEA:35983]
  1-O-hexadecyl-sn-glycero-3-phosphocholine + acetyl-CoA = 1-O-hexadecyl-2-acetyl-sn-glycero-3-phosphocholine + CoA [RHEA:37719]
  1-dodecanoyl-sn-glycero-3-phosphocholine + hexadecanoyl-CoA = 1-dodecanoyl-2-hexadecanoyl-sn-glycero-3-phosphocholine + CoA [RHEA:37511]
  1-tetradecanoyl-sn-glycero-3-phosphocholine + hexadecanoyl-CoA = 1-tetradecanoyl-2-hexadecanoyl-sn-glycero-3-phosphocholine + CoA [RHEA:37655]
  1-hexadecanoyl-sn-glycero-3-phosphocholine + acetyl-CoA = 1-hexadecanoyl-2-acetyl-sn-glycero-3-phosphocholine + CoA [RHEA:37703]
  1-(9Z-octadecenoyl)-sn-glycero-3-phosphocholine + hexadecanoyl-CoA = 1-(9Z-octadecenoyl)-2-hexadecanoyl-sn-glycero-3-phosphocholine + CoA [RHEA:37383]
  dodecanoyl-CoA + 1-hexadecanoyl-sn-glycero-3-phosphocholine = 1-hexadecanoyl-2-dodecanoyl-sn-glycero-3-phosphocholine + CoA [RHEA:37515]
  1-octadecanoyl-sn-glycero-3-phosphocholine + hexadecanoyl-CoA = 1-octadecanoyl-2-hexadecanoyl-sn-glycero-3-phosphocholine + CoA [RHEA:37527]
  (4Z,7Z,10Z,13Z,16Z,19Z)-docosahexaenoyl-CoA + 1-hexadecanoyl-sn-glycero-3-phosphocholine = 1-hexadecanoyl-2-(4Z,7Z,10Z,13Z,16Z,19Z-docosahexaenoyl)-sn-glycero-3-phosphocholine + CoA [RHEA:37475]
  a 1-acyl-sn-glycero-3-phosphocholine + hexadecanoyl-CoA = 1-acyl-2-hexadecanoyl-sn-glycero-3-phosphocholine + CoA [RHEA:37803]
  1-acyl-sn-glycero-3-phospho-(1'-sn-glycerol) + an acyl-CoA = a 1,2-diacyl-sn-glycero-3-phospho-(1'-sn-glycerol) + CoA [RHEA:33203]
  eicosanoyl-CoA + 1-hexadecanoyl-sn-glycero-3-phosphocholine = 1-hexadecanoyl-2-eicosanoyl-sn-glycero-3-phosphocholine + CoA [RHEA:43264]
  1-O-octadecyl-sn-glycero-3-phosphocholine + hexadecanoyl-CoA = 1-O-octadecyl-2-hexadecanoyl-sn-glycero-3-phosphocholine + CoA [RHEA:37839]
  1-acyl-sn-glycero-3-phospho-(1'-sn-glycerol) + hexadecanoyl-CoA = 1-acyl-2-hexadecanoyl-sn-glycero-3-phospho-(1'-sn-glycerol) + CoA [RHEA:37807]
  1-hexadecanoyl-sn-glycero-3-phospho-(1'-sn-glycerol) + hexadecanoyl-CoA = 1,2-dihexadecanoyl-sn-glycero-3-phospho-(1'-sn-glycerol) + CoA [RHEA:35851]
  hexanoyl-CoA + 1-hexadecanoyl-sn-glycero-3-phosphocholine = 1-hexadecanoyl-2-hexanoyl-sn-glycero-3-phosphocholine + CoA [RHEA:37855]
  octanoyl-CoA + 1-hexadecanoyl-sn-glycero-3-phosphocholine = 1-hexadecanoyl-2-octanoyl-sn-glycero-3-phosphocholine + CoA [RHEA:37859]
  a 1-acyl-sn-glycero-3-phosphate + hexadecanoyl-CoA = 1-acyl-2-hexadecanoyl-sn-glycero-3-phosphate + CoA [RHEA:33315]
  decanoyl-CoA + 1-hexadecanoyl-sn-glycero-3-phosphocholine = 1-hexadecanoyl-2-decanoyl-sn-glycero-3-phosphocholine + CoA [RHEA:37863]
  tetradecanoyl-CoA + 1-hexadecanoyl-sn-glycero-3-phosphocholine = 1-hexadecanoyl-2-tetradecanoyl-sn-glycero-3-phosphocholine + CoA [RHEA:37867]
  1-O-hexadecyl-sn-glycero-3-phosphocholine + hexadecanoyl-CoA = 1-O-hexadecyl-2-hexadecanoyl-sn-glycero-3-phosphocholine + CoA [RHEA:37811]
  a 1-O-(1Z-alkenyl)-sn-glycero-3-phosphocholine + hexadecanoyl-CoA = 1-O-(1Z)-alkenyl-2-hexadecanoyl-sn-glycero-3-phosphocholine + CoA [RHEA:37819]
  1-eicosanoyl-sn-glycero-3-phosphocholine + hexadecanoyl-CoA = 1-eicosanoyl-2-hexadecanoyl-sn-glycero-3-phosphocholine + CoA [RHEA:37843]
Member: 1-acylglycerophosphocholine O-acyltransferase (EC 2.3.1.23); 1-acylglycerol-3-phosphate O-acyltransferase (EC 2.3.1.51); 1-alkylglycerophosphocholine O-acetyltransferase (EC 2.3.1.67); plasmalogen synthase (EC 2.3.1.25). Genes: ENSOMYG00000034832.2 (A0A8C7T4J0)
  a 1-acyl-sn-glycero-3-phosphocholine + an acyl-CoA = a 1,2-diacyl-sn-glycero-3-phosphocholine + CoA [RHEA:12937]
  1-hexadecanoyl-sn-glycero-3-phosphocholine + (9Z)-octadecenoyl-CoA = 1-hexadecanoyl-2-(9Z-octadecenoyl)-sn-glycero-3-phosphocholine + CoA [RHEA:35991]
  a 1-acyl-sn-glycero-3-phosphate + an acyl-CoA = a 1,2-diacyl-sn-glycero-3-phosphate + CoA [RHEA:19709]
  (9Z,12Z)-octadecadienoyl-CoA + 1-hexadecanoyl-sn-glycero-3-phosphocholine = 1-hexadecanoyl-2-(9Z,12Z-octadecadienoyl)-sn-glycero-3-phosphocholine + CoA [RHEA:35995]
  a 1-O-alkyl-sn-glycero-3-phosphocholine + acetyl-CoA = a 1-O-alkyl-2-acetyl-sn-glycero-3-phosphocholine + CoA [RHEA:18461]
  1-dodecanoyl-sn-glycero-3-phosphocholine + hexadecanoyl-CoA = 1-dodecanoyl-2-hexadecanoyl-sn-glycero-3-phosphocholine + CoA [RHEA:37511]
  1-tetradecanoyl-sn-glycero-3-phosphocholine + hexadecanoyl-CoA = 1-tetradecanoyl-2-hexadecanoyl-sn-glycero-3-phosphocholine + CoA [RHEA:37655]
  dodecanoyl-CoA + 1-hexadecanoyl-sn-glycero-3-phosphocholine = 1-hexadecanoyl-2-dodecanoyl-sn-glycero-3-phosphocholine + CoA [RHEA:37515]
  a 1-O-(1Z-alkenyl)-sn-glycero-3-phosphocholine + an acyl-CoA = a 1-O-(1Z-alkenyl)-2-acyl-sn-glycero-3-phosphocholine + CoA [RHEA:10344]
  1-octadecanoyl-sn-glycero-3-phosphocholine + hexadecanoyl-CoA = 1-octadecanoyl-2-hexadecanoyl-sn-glycero-3-phosphocholine + CoA [RHEA:37527]
  1-hexadecanoyl-sn-glycero-3-phosphocholine + hexadecanoyl-CoA = 1,2-dihexadecanoyl-sn-glycero-3-phosphocholine + CoA [RHEA:35983]
  1-O-hexadecyl-sn-glycero-3-phosphocholine + acetyl-CoA = 1-O-hexadecyl-2-acetyl-sn-glycero-3-phosphocholine + CoA [RHEA:37719]
  1-(9Z-octadecenoyl)-sn-glycero-3-phosphocholine + hexadecanoyl-CoA = 1-(9Z-octadecenoyl)-2-hexadecanoyl-sn-glycero-3-phosphocholine + CoA [RHEA:37383]
  1-hexadecanoyl-sn-glycero-3-phosphocholine + acetyl-CoA = 1-hexadecanoyl-2-acetyl-sn-glycero-3-phosphocholine + CoA [RHEA:37703]
  (4Z,7Z,10Z,13Z,16Z,19Z)-docosahexaenoyl-CoA + 1-hexadecanoyl-sn-glycero-3-phosphocholine = 1-hexadecanoyl-2-(4Z,7Z,10Z,13Z,16Z,19Z-docosahexaenoyl)-sn-glycero-3-phosphocholine + CoA [RHEA:37475]
  a 1-acyl-sn-glycero-3-phosphocholine + hexadecanoyl-CoA = 1-acyl-2-hexadecanoyl-sn-glycero-3-phosphocholine + CoA [RHEA:37803]
  1-acyl-sn-glycero-3-phospho-(1'-sn-glycerol) + an acyl-CoA = a 1,2-diacyl-sn-glycero-3-phospho-(1'-sn-glycerol) + CoA [RHEA:33203]
  1-acyl-sn-glycero-3-phospho-(1'-sn-glycerol) + hexadecanoyl-CoA = 1-acyl-2-hexadecanoyl-sn-glycero-3-phospho-(1'-sn-glycerol) + CoA [RHEA:37807]
  1-hexadecanoyl-sn-glycero-3-phospho-(1'-sn-glycerol) + hexadecanoyl-CoA = 1,2-dihexadecanoyl-sn-glycero-3-phospho-(1'-sn-glycerol) + CoA [RHEA:35851]
  hexanoyl-CoA + 1-hexadecanoyl-sn-glycero-3-phosphocholine = 1-hexadecanoyl-2-hexanoyl-sn-glycero-3-phosphocholine + CoA [RHEA:37855]
  eicosanoyl-CoA + 1-hexadecanoyl-sn-glycero-3-phosphocholine = 1-hexadecanoyl-2-eicosanoyl-sn-glycero-3-phosphocholine + CoA [RHEA:43264]
  a 1-acyl-sn-glycero-3-phosphate + hexadecanoyl-CoA = 1-acyl-2-hexadecanoyl-sn-glycero-3-phosphate + CoA [RHEA:33315]
  1-O-octadecyl-sn-glycero-3-phosphocholine + hexadecanoyl-CoA = 1-O-octadecyl-2-hexadecanoyl-sn-glycero-3-phosphocholine + CoA [RHEA:37839]
  1-O-hexadecyl-sn-glycero-3-phosphocholine + hexadecanoyl-CoA = 1-O-hexadecyl-2-hexadecanoyl-sn-glycero-3-phosphocholine + CoA [RHEA:37811]
  1-eicosanoyl-sn-glycero-3-phosphocholine + hexadecanoyl-CoA = 1-eicosanoyl-2-hexadecanoyl-sn-glycero-3-phosphocholine + CoA [RHEA:37843]
  a 1-O-(1Z-alkenyl)-sn-glycero-3-phosphocholine + hexadecanoyl-CoA = 1-O-(1Z)-alkenyl-2-hexadecanoyl-sn-glycero-3-phosphocholine + CoA [RHEA:37819]
  tetradecanoyl-CoA + 1-hexadecanoyl-sn-glycero-3-phosphocholine = 1-hexadecanoyl-2-tetradecanoyl-sn-glycero-3-phosphocholine + CoA [RHEA:37867]
  decanoyl-CoA + 1-hexadecanoyl-sn-glycero-3-phosphocholine = 1-hexadecanoyl-2-decanoyl-sn-glycero-3-phosphocholine + CoA [RHEA:37863]
  octanoyl-CoA + 1-hexadecanoyl-sn-glycero-3-phosphocholine = 1-hexadecanoyl-2-octanoyl-sn-glycero-3-phosphocholine + CoA [RHEA:37859]
Member: 1-acylglycerophosphocholine O-acyltransferase (EC 2.3.1.23); 1-acylglycerol-3-phosphate O-acyltransferase (EC 2.3.1.51); 1-alkylglycerophosphocholine O-acetyltransferase (EC 2.3.1.67); plasmalogen synthase (EC 2.3.1.25). Genes: ENSOMYG00000034832.2 (A0A8C7T3K8)
  a 1-acyl-sn-glycero-3-phosphocholine + an acyl-CoA = a 1,2-diacyl-sn-glycero-3-phosphocholine + CoA [RHEA:12937]
  1-hexadecanoyl-sn-glycero-3-phosphocholine + (9Z)-octadecenoyl-CoA = 1-hexadecanoyl-2-(9Z-octadecenoyl)-sn-glycero-3-phosphocholine + CoA [RHEA:35991]
  a 1-acyl-sn-glycero-3-phosphate + an acyl-CoA = a 1,2-diacyl-sn-glycero-3-phosphate + CoA [RHEA:19709]
  (9Z,12Z)-octadecadienoyl-CoA + 1-hexadecanoyl-sn-glycero-3-phosphocholine = 1-hexadecanoyl-2-(9Z,12Z-octadecadienoyl)-sn-glycero-3-phosphocholine + CoA [RHEA:35995]
  a 1-O-alkyl-sn-glycero-3-phosphocholine + acetyl-CoA = a 1-O-alkyl-2-acetyl-sn-glycero-3-phosphocholine + CoA [RHEA:18461]
  1-dodecanoyl-sn-glycero-3-phosphocholine + hexadecanoyl-CoA = 1-dodecanoyl-2-hexadecanoyl-sn-glycero-3-phosphocholine + CoA [RHEA:37511]
  1-tetradecanoyl-sn-glycero-3-phosphocholine + hexadecanoyl-CoA = 1-tetradecanoyl-2-hexadecanoyl-sn-glycero-3-phosphocholine + CoA [RHEA:37655]
  dodecanoyl-CoA + 1-hexadecanoyl-sn-glycero-3-phosphocholine = 1-hexadecanoyl-2-dodecanoyl-sn-glycero-3-phosphocholine + CoA [RHEA:37515]
  1-hexadecanoyl-sn-glycero-3-phosphocholine + acetyl-CoA = 1-hexadecanoyl-2-acetyl-sn-glycero-3-phosphocholine + CoA [RHEA:37703]
  a 1-O-(1Z-alkenyl)-sn-glycero-3-phosphocholine + an acyl-CoA = a 1-O-(1Z-alkenyl)-2-acyl-sn-glycero-3-phosphocholine + CoA [RHEA:10344]
  1-O-hexadecyl-sn-glycero-3-phosphocholine + acetyl-CoA = 1-O-hexadecyl-2-acetyl-sn-glycero-3-phosphocholine + CoA [RHEA:37719]
  1-hexadecanoyl-sn-glycero-3-phosphocholine + hexadecanoyl-CoA = 1,2-dihexadecanoyl-sn-glycero-3-phosphocholine + CoA [RHEA:35983]
  1-(9Z-octadecenoyl)-sn-glycero-3-phosphocholine + hexadecanoyl-CoA = 1-(9Z-octadecenoyl)-2-hexadecanoyl-sn-glycero-3-phosphocholine + CoA [RHEA:37383]
  1-octadecanoyl-sn-glycero-3-phosphocholine + hexadecanoyl-CoA = 1-octadecanoyl-2-hexadecanoyl-sn-glycero-3-phosphocholine + CoA [RHEA:37527]
  a 1-acyl-sn-glycero-3-phosphocholine + hexadecanoyl-CoA = 1-acyl-2-hexadecanoyl-sn-glycero-3-phosphocholine + CoA [RHEA:37803]
  (4Z,7Z,10Z,13Z,16Z,19Z)-docosahexaenoyl-CoA + 1-hexadecanoyl-sn-glycero-3-phosphocholine = 1-hexadecanoyl-2-(4Z,7Z,10Z,13Z,16Z,19Z-docosahexaenoyl)-sn-glycero-3-phosphocholine + CoA [RHEA:37475]
  1-acyl-sn-glycero-3-phospho-(1'-sn-glycerol) + an acyl-CoA = a 1,2-diacyl-sn-glycero-3-phospho-(1'-sn-glycerol) + CoA [RHEA:33203]
  1-hexadecanoyl-sn-glycero-3-phospho-(1'-sn-glycerol) + hexadecanoyl-CoA = 1,2-dihexadecanoyl-sn-glycero-3-phospho-(1'-sn-glycerol) + CoA [RHEA:35851]
  hexanoyl-CoA + 1-hexadecanoyl-sn-glycero-3-phosphocholine = 1-hexadecanoyl-2-hexanoyl-sn-glycero-3-phosphocholine + CoA [RHEA:37855]
  1-acyl-sn-glycero-3-phospho-(1'-sn-glycerol) + hexadecanoyl-CoA = 1-acyl-2-hexadecanoyl-sn-glycero-3-phospho-(1'-sn-glycerol) + CoA [RHEA:37807]
  decanoyl-CoA + 1-hexadecanoyl-sn-glycero-3-phosphocholine = 1-hexadecanoyl-2-decanoyl-sn-glycero-3-phosphocholine + CoA [RHEA:37863]
  a 1-acyl-sn-glycero-3-phosphate + hexadecanoyl-CoA = 1-acyl-2-hexadecanoyl-sn-glycero-3-phosphate + CoA [RHEA:33315]
  eicosanoyl-CoA + 1-hexadecanoyl-sn-glycero-3-phosphocholine = 1-hexadecanoyl-2-eicosanoyl-sn-glycero-3-phosphocholine + CoA [RHEA:43264]
  1-O-hexadecyl-sn-glycero-3-phosphocholine + hexadecanoyl-CoA = 1-O-hexadecyl-2-hexadecanoyl-sn-glycero-3-phosphocholine + CoA [RHEA:37811]
  tetradecanoyl-CoA + 1-hexadecanoyl-sn-glycero-3-phosphocholine = 1-hexadecanoyl-2-tetradecanoyl-sn-glycero-3-phosphocholine + CoA [RHEA:37867]
  1-eicosanoyl-sn-glycero-3-phosphocholine + hexadecanoyl-CoA = 1-eicosanoyl-2-hexadecanoyl-sn-glycero-3-phosphocholine + CoA [RHEA:37843]
  1-O-octadecyl-sn-glycero-3-phosphocholine + hexadecanoyl-CoA = 1-O-octadecyl-2-hexadecanoyl-sn-glycero-3-phosphocholine + CoA [RHEA:37839]
  a 1-O-(1Z-alkenyl)-sn-glycero-3-phosphocholine + hexadecanoyl-CoA = 1-O-(1Z)-alkenyl-2-hexadecanoyl-sn-glycero-3-phosphocholine + CoA [RHEA:37819]
  octanoyl-CoA + 1-hexadecanoyl-sn-glycero-3-phosphocholine = 1-hexadecanoyl-2-octanoyl-sn-glycero-3-phosphocholine + CoA [RHEA:37859]
Member: 1-acylglycerophosphocholine O-acyltransferase (EC 2.3.1.23); 1-acylglycerol-3-phosphate O-acyltransferase (EC 2.3.1.51); 1-alkylglycerophosphocholine O-acetyltransferase (EC 2.3.1.67); plasmalogen synthase (EC 2.3.1.25). Genes: LOC110496461 (A0A8C7REF0)
  a 1-acyl-sn-glycero-3-phosphocholine + an acyl-CoA = a 1,2-diacyl-sn-glycero-3-phosphocholine + CoA [RHEA:12937]
  1-hexadecanoyl-sn-glycero-3-phosphocholine + (9Z)-octadecenoyl-CoA = 1-hexadecanoyl-2-(9Z-octadecenoyl)-sn-glycero-3-phosphocholine + CoA [RHEA:35991]
  (9Z,12Z)-octadecadienoyl-CoA + 1-hexadecanoyl-sn-glycero-3-phosphocholine = 1-hexadecanoyl-2-(9Z,12Z-octadecadienoyl)-sn-glycero-3-phosphocholine + CoA [RHEA:35995]
  a 1-acyl-sn-glycero-3-phosphate + an acyl-CoA = a 1,2-diacyl-sn-glycero-3-phosphate + CoA [RHEA:19709]
  a 1-O-alkyl-sn-glycero-3-phosphocholine + acetyl-CoA = a 1-O-alkyl-2-acetyl-sn-glycero-3-phosphocholine + CoA [RHEA:18461]
  1-octadecanoyl-sn-glycero-3-phosphocholine + hexadecanoyl-CoA = 1-octadecanoyl-2-hexadecanoyl-sn-glycero-3-phosphocholine + CoA [RHEA:37527]
  1-O-hexadecyl-sn-glycero-3-phosphocholine + acetyl-CoA = 1-O-hexadecyl-2-acetyl-sn-glycero-3-phosphocholine + CoA [RHEA:37719]
  1-(9Z-octadecenoyl)-sn-glycero-3-phosphocholine + hexadecanoyl-CoA = 1-(9Z-octadecenoyl)-2-hexadecanoyl-sn-glycero-3-phosphocholine + CoA [RHEA:37383]
  a 1-O-(1Z-alkenyl)-sn-glycero-3-phosphocholine + an acyl-CoA = a 1-O-(1Z-alkenyl)-2-acyl-sn-glycero-3-phosphocholine + CoA [RHEA:10344]
  dodecanoyl-CoA + 1-hexadecanoyl-sn-glycero-3-phosphocholine = 1-hexadecanoyl-2-dodecanoyl-sn-glycero-3-phosphocholine + CoA [RHEA:37515]
  1-tetradecanoyl-sn-glycero-3-phosphocholine + hexadecanoyl-CoA = 1-tetradecanoyl-2-hexadecanoyl-sn-glycero-3-phosphocholine + CoA [RHEA:37655]
  1-dodecanoyl-sn-glycero-3-phosphocholine + hexadecanoyl-CoA = 1-dodecanoyl-2-hexadecanoyl-sn-glycero-3-phosphocholine + CoA [RHEA:37511]
  1-hexadecanoyl-sn-glycero-3-phosphocholine + hexadecanoyl-CoA = 1,2-dihexadecanoyl-sn-glycero-3-phosphocholine + CoA [RHEA:35983]
  1-hexadecanoyl-sn-glycero-3-phosphocholine + acetyl-CoA = 1-hexadecanoyl-2-acetyl-sn-glycero-3-phosphocholine + CoA [RHEA:37703]
  (4Z,7Z,10Z,13Z,16Z,19Z)-docosahexaenoyl-CoA + 1-hexadecanoyl-sn-glycero-3-phosphocholine = 1-hexadecanoyl-2-(4Z,7Z,10Z,13Z,16Z,19Z-docosahexaenoyl)-sn-glycero-3-phosphocholine + CoA [RHEA:37475]
  a 1-acyl-sn-glycero-3-phosphocholine + hexadecanoyl-CoA = 1-acyl-2-hexadecanoyl-sn-glycero-3-phosphocholine + CoA [RHEA:37803]
  1-acyl-sn-glycero-3-phospho-(1'-sn-glycerol) + an acyl-CoA = a 1,2-diacyl-sn-glycero-3-phospho-(1'-sn-glycerol) + CoA [RHEA:33203]
  1-O-hexadecyl-sn-glycero-3-phosphocholine + hexadecanoyl-CoA = 1-O-hexadecyl-2-hexadecanoyl-sn-glycero-3-phosphocholine + CoA [RHEA:37811]
  1-eicosanoyl-sn-glycero-3-phosphocholine + hexadecanoyl-CoA = 1-eicosanoyl-2-hexadecanoyl-sn-glycero-3-phosphocholine + CoA [RHEA:37843]
  decanoyl-CoA + 1-hexadecanoyl-sn-glycero-3-phosphocholine = 1-hexadecanoyl-2-decanoyl-sn-glycero-3-phosphocholine + CoA [RHEA:37863]
  tetradecanoyl-CoA + 1-hexadecanoyl-sn-glycero-3-phosphocholine = 1-hexadecanoyl-2-tetradecanoyl-sn-glycero-3-phosphocholine + CoA [RHEA:37867]
  octanoyl-CoA + 1-hexadecanoyl-sn-glycero-3-phosphocholine = 1-hexadecanoyl-2-octanoyl-sn-glycero-3-phosphocholine + CoA [RHEA:37859]
  1-acyl-sn-glycero-3-phospho-(1'-sn-glycerol) + hexadecanoyl-CoA = 1-acyl-2-hexadecanoyl-sn-glycero-3-phospho-(1'-sn-glycerol) + CoA [RHEA:37807]
  1-O-octadecyl-sn-glycero-3-phosphocholine + hexadecanoyl-CoA = 1-O-octadecyl-2-hexadecanoyl-sn-glycero-3-phosphocholine + CoA [RHEA:37839]
  a 1-acyl-sn-glycero-3-phosphate + hexadecanoyl-CoA = 1-acyl-2-hexadecanoyl-sn-glycero-3-phosphate + CoA [RHEA:33315]
  1-hexadecanoyl-sn-glycero-3-phospho-(1'-sn-glycerol) + hexadecanoyl-CoA = 1,2-dihexadecanoyl-sn-glycero-3-phospho-(1'-sn-glycerol) + CoA [RHEA:35851]
  hexanoyl-CoA + 1-hexadecanoyl-sn-glycero-3-phosphocholine = 1-hexadecanoyl-2-hexanoyl-sn-glycero-3-phosphocholine + CoA [RHEA:37855]
  a 1-O-(1Z-alkenyl)-sn-glycero-3-phosphocholine + hexadecanoyl-CoA = 1-O-(1Z)-alkenyl-2-hexadecanoyl-sn-glycero-3-phosphocholine + CoA [RHEA:37819]
  eicosanoyl-CoA + 1-hexadecanoyl-sn-glycero-3-phosphocholine = 1-hexadecanoyl-2-eicosanoyl-sn-glycero-3-phosphocholine + CoA [RHEA:43264]
Member: 1-acylglycerophosphocholine O-acyltransferase (EC 2.3.1.23); 1-acylglycerol-3-phosphate O-acyltransferase (EC 2.3.1.51); 1-alkylglycerophosphocholine O-acetyltransferase (EC 2.3.1.67); plasmalogen synthase (EC 2.3.1.25). Genes: LOC110496461 (A0A8C7RGS3)
  a 1-acyl-sn-glycero-3-phosphocholine + an acyl-CoA = a 1,2-diacyl-sn-glycero-3-phosphocholine + CoA [RHEA:12937]
  1-hexadecanoyl-sn-glycero-3-phosphocholine + (9Z)-octadecenoyl-CoA = 1-hexadecanoyl-2-(9Z-octadecenoyl)-sn-glycero-3-phosphocholine + CoA [RHEA:35991]
  (9Z,12Z)-octadecadienoyl-CoA + 1-hexadecanoyl-sn-glycero-3-phosphocholine = 1-hexadecanoyl-2-(9Z,12Z-octadecadienoyl)-sn-glycero-3-phosphocholine + CoA [RHEA:35995]
  a 1-acyl-sn-glycero-3-phosphate + an acyl-CoA = a 1,2-diacyl-sn-glycero-3-phosphate + CoA [RHEA:19709]
  a 1-O-alkyl-sn-glycero-3-phosphocholine + acetyl-CoA = a 1-O-alkyl-2-acetyl-sn-glycero-3-phosphocholine + CoA [RHEA:18461]
  1-hexadecanoyl-sn-glycero-3-phosphocholine + acetyl-CoA = 1-hexadecanoyl-2-acetyl-sn-glycero-3-phosphocholine + CoA [RHEA:37703]
  dodecanoyl-CoA + 1-hexadecanoyl-sn-glycero-3-phosphocholine = 1-hexadecanoyl-2-dodecanoyl-sn-glycero-3-phosphocholine + CoA [RHEA:37515]
  1-dodecanoyl-sn-glycero-3-phosphocholine + hexadecanoyl-CoA = 1-dodecanoyl-2-hexadecanoyl-sn-glycero-3-phosphocholine + CoA [RHEA:37511]
  1-tetradecanoyl-sn-glycero-3-phosphocholine + hexadecanoyl-CoA = 1-tetradecanoyl-2-hexadecanoyl-sn-glycero-3-phosphocholine + CoA [RHEA:37655]
  1-O-hexadecyl-sn-glycero-3-phosphocholine + acetyl-CoA = 1-O-hexadecyl-2-acetyl-sn-glycero-3-phosphocholine + CoA [RHEA:37719]
  1-hexadecanoyl-sn-glycero-3-phosphocholine + hexadecanoyl-CoA = 1,2-dihexadecanoyl-sn-glycero-3-phosphocholine + CoA [RHEA:35983]
  1-octadecanoyl-sn-glycero-3-phosphocholine + hexadecanoyl-CoA = 1-octadecanoyl-2-hexadecanoyl-sn-glycero-3-phosphocholine + CoA [RHEA:37527]
  1-(9Z-octadecenoyl)-sn-glycero-3-phosphocholine + hexadecanoyl-CoA = 1-(9Z-octadecenoyl)-2-hexadecanoyl-sn-glycero-3-phosphocholine + CoA [RHEA:37383]
  a 1-O-(1Z-alkenyl)-sn-glycero-3-phosphocholine + an acyl-CoA = a 1-O-(1Z-alkenyl)-2-acyl-sn-glycero-3-phosphocholine + CoA [RHEA:10344]
  (4Z,7Z,10Z,13Z,16Z,19Z)-docosahexaenoyl-CoA + 1-hexadecanoyl-sn-glycero-3-phosphocholine = 1-hexadecanoyl-2-(4Z,7Z,10Z,13Z,16Z,19Z-docosahexaenoyl)-sn-glycero-3-phosphocholine + CoA [RHEA:37475]
  a 1-acyl-sn-glycero-3-phosphocholine + hexadecanoyl-CoA = 1-acyl-2-hexadecanoyl-sn-glycero-3-phosphocholine + CoA [RHEA:37803]
  1-acyl-sn-glycero-3-phospho-(1'-sn-glycerol) + an acyl-CoA = a 1,2-diacyl-sn-glycero-3-phospho-(1'-sn-glycerol) + CoA [RHEA:33203]
  decanoyl-CoA + 1-hexadecanoyl-sn-glycero-3-phosphocholine = 1-hexadecanoyl-2-decanoyl-sn-glycero-3-phosphocholine + CoA [RHEA:37863]
  1-O-hexadecyl-sn-glycero-3-phosphocholine + hexadecanoyl-CoA = 1-O-hexadecyl-2-hexadecanoyl-sn-glycero-3-phosphocholine + CoA [RHEA:37811]
  tetradecanoyl-CoA + 1-hexadecanoyl-sn-glycero-3-phosphocholine = 1-hexadecanoyl-2-tetradecanoyl-sn-glycero-3-phosphocholine + CoA [RHEA:37867]
  a 1-O-(1Z-alkenyl)-sn-glycero-3-phosphocholine + hexadecanoyl-CoA = 1-O-(1Z)-alkenyl-2-hexadecanoyl-sn-glycero-3-phosphocholine + CoA [RHEA:37819]
  a 1-acyl-sn-glycero-3-phosphate + hexadecanoyl-CoA = 1-acyl-2-hexadecanoyl-sn-glycero-3-phosphate + CoA [RHEA:33315]
  1-hexadecanoyl-sn-glycero-3-phospho-(1'-sn-glycerol) + hexadecanoyl-CoA = 1,2-dihexadecanoyl-sn-glycero-3-phospho-(1'-sn-glycerol) + CoA [RHEA:35851]
  hexanoyl-CoA + 1-hexadecanoyl-sn-glycero-3-phosphocholine = 1-hexadecanoyl-2-hexanoyl-sn-glycero-3-phosphocholine + CoA [RHEA:37855]
  eicosanoyl-CoA + 1-hexadecanoyl-sn-glycero-3-phosphocholine = 1-hexadecanoyl-2-eicosanoyl-sn-glycero-3-phosphocholine + CoA [RHEA:43264]
  octanoyl-CoA + 1-hexadecanoyl-sn-glycero-3-phosphocholine = 1-hexadecanoyl-2-octanoyl-sn-glycero-3-phosphocholine + CoA [RHEA:37859]
  1-acyl-sn-glycero-3-phospho-(1'-sn-glycerol) + hexadecanoyl-CoA = 1-acyl-2-hexadecanoyl-sn-glycero-3-phospho-(1'-sn-glycerol) + CoA [RHEA:37807]
  1-O-octadecyl-sn-glycero-3-phosphocholine + hexadecanoyl-CoA = 1-O-octadecyl-2-hexadecanoyl-sn-glycero-3-phosphocholine + CoA [RHEA:37839]
  1-eicosanoyl-sn-glycero-3-phosphocholine + hexadecanoyl-CoA = 1-eicosanoyl-2-hexadecanoyl-sn-glycero-3-phosphocholine + CoA [RHEA:37843]
Member: phosphatidate phosphatase (EC 3.1.3.4); diacylglycerol diphosphate phosphatase (EC 3.6.1.75); 2-lysophosphatidate phosphatase (EC 3.1.3.106). Genes: plpp1a (A0A8C7S023), LOC110523914 (A0A8C7SDJ8)
  a 1,2-diacyl-sn-glycero-3-phosphate + H2O = a 1,2-diacyl-sn-glycerol + phosphate [RHEA:27429]
  sphing-4-enine 1-phosphate + H2O = sphing-4-enine + phosphate [RHEA:27518]
  N-(octanoyl)-sphing-4-enine-1-phosphate + H2O = N-octanoylsphing-4-enine + phosphate [RHEA:62040]
  1,2-dihexadecanoyl-sn-glycero-3-phosphate + H2O = 1,2-dihexadecanoyl-sn-glycerol + phosphate [RHEA:43236]
  a monoacyl-sn-glycero-3-phosphate + H2O = a monoacylglycerol + phosphate [RHEA:46736]
  1,2-di-(9Z-octadecenoyl)-sn-glycero-3-phosphate + H2O = 1,2-di-(9Z-octadecenoyl)-sn-glycerol + phosphate [RHEA:43244]
  N-(9Z-octadecenoyl)-ethanolamine phosphate + H2O = N-(9Z-octadecenoyl) ethanolamine + phosphate [RHEA:62160]
  an N-acylsphing-4-enine 1-phosphate + H2O = an N-acylsphing-4-enine + phosphate [RHEA:33743]
  (9Z)-octadecenoyl-sn-glycero-3-phosphate + H2O = (9Z-octadecenoyl)-glycerol + phosphate [RHEA:50884]
  1-(9Z-octadecenoyl)-sn-glycero-3-phosphate + H2O = 1-(9Z-octadecenoyl)-sn-glycerol + phosphate [RHEA:39835]
  a 1,2-diacyl-sn-glycerol 3-diphosphate + H2O = a 1,2-diacyl-sn-glycero-3-phosphate + phosphate + H(+) [RHEA:27449]
  1-hexadecanoyl-2-(9Z-octadecenoyl)-sn-glycero-3-phosphate + H2O = 1-hexadecanoyl-2-(9Z-octadecenoyl)-sn-glycerol + phosphate [RHEA:41255]
  a 1-acyl-sn-glycero-3-phosphate + H2O = a 1-acyl-sn-glycerol + phosphate [RHEA:33155]
Member: phosphatidate phosphatase (EC 3.1.3.4); diacylglycerol diphosphate phosphatase (EC 3.6.1.75); 2-lysophosphatidate phosphatase (EC 3.1.3.106). Genes: plpp1a (A0A8C7RWH6)
  a 1,2-diacyl-sn-glycero-3-phosphate + H2O = a 1,2-diacyl-sn-glycerol + phosphate [RHEA:27429]
  a monoacyl-sn-glycero-3-phosphate + H2O = a monoacylglycerol + phosphate [RHEA:46736]
  1,2-di-(9Z-octadecenoyl)-sn-glycero-3-phosphate + H2O = 1,2-di-(9Z-octadecenoyl)-sn-glycerol + phosphate [RHEA:43244]
  N-(9Z-octadecenoyl)-ethanolamine phosphate + H2O = N-(9Z-octadecenoyl) ethanolamine + phosphate [RHEA:62160]
  N-(octanoyl)-sphing-4-enine-1-phosphate + H2O = N-octanoylsphing-4-enine + phosphate [RHEA:62040]
  (9Z)-octadecenoyl-sn-glycero-3-phosphate + H2O = (9Z-octadecenoyl)-glycerol + phosphate [RHEA:50884]
  1,2-dihexadecanoyl-sn-glycero-3-phosphate + H2O = 1,2-dihexadecanoyl-sn-glycerol + phosphate [RHEA:43236]
  an N-acylsphing-4-enine 1-phosphate + H2O = an N-acylsphing-4-enine + phosphate [RHEA:33743]
  sphing-4-enine 1-phosphate + H2O = sphing-4-enine + phosphate [RHEA:27518]
  a 1,2-diacyl-sn-glycerol 3-diphosphate + H2O = a 1,2-diacyl-sn-glycero-3-phosphate + phosphate + H(+) [RHEA:27449]
  1-(9Z-octadecenoyl)-sn-glycero-3-phosphate + H2O = 1-(9Z-octadecenoyl)-sn-glycerol + phosphate [RHEA:39835]
  a 1-acyl-sn-glycero-3-phosphate + H2O = a 1-acyl-sn-glycerol + phosphate [RHEA:33155]
  1-hexadecanoyl-2-(9Z-octadecenoyl)-sn-glycero-3-phosphate + H2O = 1-hexadecanoyl-2-(9Z-octadecenoyl)-sn-glycerol + phosphate [RHEA:41255]
Member: phosphatidate phosphatase (EC 3.1.3.4); diacylglycerol diphosphate phosphatase (EC 3.6.1.75); 2-lysophosphatidate phosphatase (EC 3.1.3.106). Genes: LOC110523914 (A0A8C7SJI2)
  a 1,2-diacyl-sn-glycero-3-phosphate + H2O = a 1,2-diacyl-sn-glycerol + phosphate [RHEA:27429]
  (9Z)-octadecenoyl-sn-glycero-3-phosphate + H2O = (9Z-octadecenoyl)-glycerol + phosphate [RHEA:50884]
  an N-acylsphing-4-enine 1-phosphate + H2O = an N-acylsphing-4-enine + phosphate [RHEA:33743]
  1,2-dihexadecanoyl-sn-glycero-3-phosphate + H2O = 1,2-dihexadecanoyl-sn-glycerol + phosphate [RHEA:43236]
  N-(9Z-octadecenoyl)-ethanolamine phosphate + H2O = N-(9Z-octadecenoyl) ethanolamine + phosphate [RHEA:62160]
  a monoacyl-sn-glycero-3-phosphate + H2O = a monoacylglycerol + phosphate [RHEA:46736]
  sphing-4-enine 1-phosphate + H2O = sphing-4-enine + phosphate [RHEA:27518]
  N-(octanoyl)-sphing-4-enine-1-phosphate + H2O = N-octanoylsphing-4-enine + phosphate [RHEA:62040]
  1,2-di-(9Z-octadecenoyl)-sn-glycero-3-phosphate + H2O = 1,2-di-(9Z-octadecenoyl)-sn-glycerol + phosphate [RHEA:43244]
  a 1,2-diacyl-sn-glycerol 3-diphosphate + H2O = a 1,2-diacyl-sn-glycero-3-phosphate + phosphate + H(+) [RHEA:27449]
  1-(9Z-octadecenoyl)-sn-glycero-3-phosphate + H2O = 1-(9Z-octadecenoyl)-sn-glycerol + phosphate [RHEA:39835]
  1-hexadecanoyl-2-(9Z-octadecenoyl)-sn-glycero-3-phosphate + H2O = 1-hexadecanoyl-2-(9Z-octadecenoyl)-sn-glycerol + phosphate [RHEA:41255]
  a 1-acyl-sn-glycero-3-phosphate + H2O = a 1-acyl-sn-glycerol + phosphate [RHEA:33155]
Member: phosphatidate phosphatase (EC 3.1.3.4); diacylglycerol diphosphate phosphatase (EC 3.6.1.75); 2-lysophosphatidate phosphatase (EC 3.1.3.106). Genes: LOC110525945 (A0A060W9Z9)
  a 1,2-diacyl-sn-glycero-3-phosphate + H2O = a 1,2-diacyl-sn-glycerol + phosphate [RHEA:27429]
  N-(octanoyl)-sphing-4-enine-1-phosphate + H2O = N-octanoylsphing-4-enine + phosphate [RHEA:62040]
  sphing-4-enine 1-phosphate + H2O = sphing-4-enine + phosphate [RHEA:27518]
  a monoacyl-sn-glycero-3-phosphate + H2O = a monoacylglycerol + phosphate [RHEA:46736]
  (9Z)-octadecenoyl-sn-glycero-3-phosphate + H2O = (9Z-octadecenoyl)-glycerol + phosphate [RHEA:50884]
  1,2-dihexadecanoyl-sn-glycero-3-phosphate + H2O = 1,2-dihexadecanoyl-sn-glycerol + phosphate [RHEA:43236]
  N-(9Z-octadecenoyl)-ethanolamine phosphate + H2O = N-(9Z-octadecenoyl) ethanolamine + phosphate [RHEA:62160]
  1,2-di-(9Z-octadecenoyl)-sn-glycero-3-phosphate + H2O = 1,2-di-(9Z-octadecenoyl)-sn-glycerol + phosphate [RHEA:43244]
  an N-acylsphing-4-enine 1-phosphate + H2O = an N-acylsphing-4-enine + phosphate [RHEA:33743]
  1-(9Z-octadecenoyl)-sn-glycero-3-phosphate + H2O = 1-(9Z-octadecenoyl)-sn-glycerol + phosphate [RHEA:39835]
  a 1,2-diacyl-sn-glycerol 3-diphosphate + H2O = a 1,2-diacyl-sn-glycero-3-phosphate + phosphate + H(+) [RHEA:27449]
  1-hexadecanoyl-2-(9Z-octadecenoyl)-sn-glycero-3-phosphate + H2O = 1-hexadecanoyl-2-(9Z-octadecenoyl)-sn-glycerol + phosphate [RHEA:41255]
  a 1-acyl-sn-glycero-3-phosphate + H2O = a 1-acyl-sn-glycerol + phosphate [RHEA:33155]
Member: phosphatidate phosphatase (EC 3.1.3.4); diacylglycerol diphosphate phosphatase (EC 3.6.1.75); 2-lysophosphatidate phosphatase (EC 3.1.3.106). Genes: plpp1a (A0A8C7S0W4)
  a 1,2-diacyl-sn-glycero-3-phosphate + H2O = a 1,2-diacyl-sn-glycerol + phosphate [RHEA:27429]
  N-(octanoyl)-sphing-4-enine-1-phosphate + H2O = N-octanoylsphing-4-enine + phosphate [RHEA:62040]
  sphing-4-enine 1-phosphate + H2O = sphing-4-enine + phosphate [RHEA:27518]
  N-(9Z-octadecenoyl)-ethanolamine phosphate + H2O = N-(9Z-octadecenoyl) ethanolamine + phosphate [RHEA:62160]
  1,2-di-(9Z-octadecenoyl)-sn-glycero-3-phosphate + H2O = 1,2-di-(9Z-octadecenoyl)-sn-glycerol + phosphate [RHEA:43244]
  1,2-dihexadecanoyl-sn-glycero-3-phosphate + H2O = 1,2-dihexadecanoyl-sn-glycerol + phosphate [RHEA:43236]
  a monoacyl-sn-glycero-3-phosphate + H2O = a monoacylglycerol + phosphate [RHEA:46736]
  (9Z)-octadecenoyl-sn-glycero-3-phosphate + H2O = (9Z-octadecenoyl)-glycerol + phosphate [RHEA:50884]
  an N-acylsphing-4-enine 1-phosphate + H2O = an N-acylsphing-4-enine + phosphate [RHEA:33743]
  1-(9Z-octadecenoyl)-sn-glycero-3-phosphate + H2O = 1-(9Z-octadecenoyl)-sn-glycerol + phosphate [RHEA:39835]
  a 1,2-diacyl-sn-glycerol 3-diphosphate + H2O = a 1,2-diacyl-sn-glycero-3-phosphate + phosphate + H(+) [RHEA:27449]
  a 1-acyl-sn-glycero-3-phosphate + H2O = a 1-acyl-sn-glycerol + phosphate [RHEA:33155]
  1-hexadecanoyl-2-(9Z-octadecenoyl)-sn-glycero-3-phosphate + H2O = 1-hexadecanoyl-2-(9Z-octadecenoyl)-sn-glycerol + phosphate [RHEA:41255]
Member: phosphatidate phosphatase (EC 3.1.3.4); diacylglycerol diphosphate phosphatase (EC 3.6.1.75); 2-lysophosphatidate phosphatase (EC 3.1.3.106). Genes: LOC110523914 (A0A8C7SHW5)
  a 1,2-diacyl-sn-glycero-3-phosphate + H2O = a 1,2-diacyl-sn-glycerol + phosphate [RHEA:27429]
  N-(octanoyl)-sphing-4-enine-1-phosphate + H2O = N-octanoylsphing-4-enine + phosphate [RHEA:62040]
  a monoacyl-sn-glycero-3-phosphate + H2O = a monoacylglycerol + phosphate [RHEA:46736]
  sphing-4-enine 1-phosphate + H2O = sphing-4-enine + phosphate [RHEA:27518]
  1,2-di-(9Z-octadecenoyl)-sn-glycero-3-phosphate + H2O = 1,2-di-(9Z-octadecenoyl)-sn-glycerol + phosphate [RHEA:43244]
  an N-acylsphing-4-enine 1-phosphate + H2O = an N-acylsphing-4-enine + phosphate [RHEA:33743]
  N-(9Z-octadecenoyl)-ethanolamine phosphate + H2O = N-(9Z-octadecenoyl) ethanolamine + phosphate [RHEA:62160]
  1,2-dihexadecanoyl-sn-glycero-3-phosphate + H2O = 1,2-dihexadecanoyl-sn-glycerol + phosphate [RHEA:43236]
  (9Z)-octadecenoyl-sn-glycero-3-phosphate + H2O = (9Z-octadecenoyl)-glycerol + phosphate [RHEA:50884]
  1-(9Z-octadecenoyl)-sn-glycero-3-phosphate + H2O = 1-(9Z-octadecenoyl)-sn-glycerol + phosphate [RHEA:39835]
  a 1,2-diacyl-sn-glycerol 3-diphosphate + H2O = a 1,2-diacyl-sn-glycero-3-phosphate + phosphate + H(+) [RHEA:27449]
  1-hexadecanoyl-2-(9Z-octadecenoyl)-sn-glycero-3-phosphate + H2O = 1-hexadecanoyl-2-(9Z-octadecenoyl)-sn-glycerol + phosphate [RHEA:41255]
  a 1-acyl-sn-glycero-3-phosphate + H2O = a 1-acyl-sn-glycerol + phosphate [RHEA:33155]
Member: phosphatidate phosphatase (EC 3.1.3.4); diacylglycerol diphosphate phosphatase (EC 3.6.1.75); 2-lysophosphatidate phosphatase (EC 3.1.3.106). Genes: LOC110536327 (A0A8C7QSB9)
  a 1,2-diacyl-sn-glycero-3-phosphate + H2O = a 1,2-diacyl-sn-glycerol + phosphate [RHEA:27429]
  N-(octanoyl)-sphing-4-enine-1-phosphate + H2O = N-octanoylsphing-4-enine + phosphate [RHEA:62040]
  a monoacyl-sn-glycero-3-phosphate + H2O = a monoacylglycerol + phosphate [RHEA:46736]
  N-(9Z-octadecenoyl)-ethanolamine phosphate + H2O = N-(9Z-octadecenoyl) ethanolamine + phosphate [RHEA:62160]
  1,2-di-(9Z-octadecenoyl)-sn-glycero-3-phosphate + H2O = 1,2-di-(9Z-octadecenoyl)-sn-glycerol + phosphate [RHEA:43244]
  sphing-4-enine 1-phosphate + H2O = sphing-4-enine + phosphate [RHEA:27518]
  1,2-dihexadecanoyl-sn-glycero-3-phosphate + H2O = 1,2-dihexadecanoyl-sn-glycerol + phosphate [RHEA:43236]
  an N-acylsphing-4-enine 1-phosphate + H2O = an N-acylsphing-4-enine + phosphate [RHEA:33743]
  (9Z)-octadecenoyl-sn-glycero-3-phosphate + H2O = (9Z-octadecenoyl)-glycerol + phosphate [RHEA:50884]
  a 1,2-diacyl-sn-glycerol 3-diphosphate + H2O = a 1,2-diacyl-sn-glycero-3-phosphate + phosphate + H(+) [RHEA:27449]
  1-(9Z-octadecenoyl)-sn-glycero-3-phosphate + H2O = 1-(9Z-octadecenoyl)-sn-glycerol + phosphate [RHEA:39835]
  a 1-acyl-sn-glycero-3-phosphate + H2O = a 1-acyl-sn-glycerol + phosphate [RHEA:33155]
  1-hexadecanoyl-2-(9Z-octadecenoyl)-sn-glycero-3-phosphate + H2O = 1-hexadecanoyl-2-(9Z-octadecenoyl)-sn-glycerol + phosphate [RHEA:41255]
Member: phosphatidate phosphatase (EC 3.1.3.4); diacylglycerol diphosphate phosphatase (EC 3.6.1.75); 2-lysophosphatidate phosphatase (EC 3.1.3.106). Genes: LOC110523914 (A0A060WAW6)
  a 1,2-diacyl-sn-glycero-3-phosphate + H2O = a 1,2-diacyl-sn-glycerol + phosphate [RHEA:27429]
  N-(9Z-octadecenoyl)-ethanolamine phosphate + H2O = N-(9Z-octadecenoyl) ethanolamine + phosphate [RHEA:62160]
  sphing-4-enine 1-phosphate + H2O = sphing-4-enine + phosphate [RHEA:27518]
  (9Z)-octadecenoyl-sn-glycero-3-phosphate + H2O = (9Z-octadecenoyl)-glycerol + phosphate [RHEA:50884]
  1,2-di-(9Z-octadecenoyl)-sn-glycero-3-phosphate + H2O = 1,2-di-(9Z-octadecenoyl)-sn-glycerol + phosphate [RHEA:43244]
  a monoacyl-sn-glycero-3-phosphate + H2O = a monoacylglycerol + phosphate [RHEA:46736]
  1,2-dihexadecanoyl-sn-glycero-3-phosphate + H2O = 1,2-dihexadecanoyl-sn-glycerol + phosphate [RHEA:43236]
  an N-acylsphing-4-enine 1-phosphate + H2O = an N-acylsphing-4-enine + phosphate [RHEA:33743]
  N-(octanoyl)-sphing-4-enine-1-phosphate + H2O = N-octanoylsphing-4-enine + phosphate [RHEA:62040]
  a 1,2-diacyl-sn-glycerol 3-diphosphate + H2O = a 1,2-diacyl-sn-glycero-3-phosphate + phosphate + H(+) [RHEA:27449]
  1-(9Z-octadecenoyl)-sn-glycero-3-phosphate + H2O = 1-(9Z-octadecenoyl)-sn-glycerol + phosphate [RHEA:39835]
  a 1-acyl-sn-glycero-3-phosphate + H2O = a 1-acyl-sn-glycerol + phosphate [RHEA:33155]
  1-hexadecanoyl-2-(9Z-octadecenoyl)-sn-glycero-3-phosphate + H2O = 1-hexadecanoyl-2-(9Z-octadecenoyl)-sn-glycerol + phosphate [RHEA:41255]
Other members. Genes: LOC110525801 (A0A060W6P0), ENSOMYG00000000378.2 (A0A8C7LKY6), plpp5 (A0A8C7NRG7), ENSOMYG00000013121.2 (A0A8C7PUV1), LOC110500395 (A0A8C7QDH0), ENSOMYG00000021001.2 (A0A8C7R3L1), ENSOMYG00000034832.2 (A0A8C7SX45), ENSOMYG00000043966.2 (A0A8C7UAH7), LOC110514512 (A0A8K9UHJ9), LOC110496461 (A0A8L0DPX9)
